# Peptidoglycan biosynthesis - Marinithermus hydrothermalis
KEGG pathway mhd00550
Organism: Marinithermus hydrothermalis (Prokaryotes > Bacteria > Deinococcota > Marinithermus)
Projected from a reference pathway through KEGG orthologs, so not all of it need apply to this organism.
Class: Metabolism > Glycan biosynthesis and metabolism

[Reactions]
  UDP-N-acetyl-alpha-D-glucosamine => UDP-N-acetyl-3-(1-carboxyvinyl)-D-glucosamine. Phosphoenolpyruvate + UDP-N-acetyl-alpha-D-glucosamine <=> UDP-N-acetyl-3-(1-carboxyvinyl)-D-glucosamine + Orthophosphate (R00660, EC 2.5.1.7). Catalysed by UDP-N-acetylglucosamine 1-carboxyvinyltransferase: Marky_0052.
  UDP-N-acetyl-3-(1-carboxyvinyl)-D-glucosamine => UDP-N-acetylmuramate. UDP-N-acetylmuramate + NAD+ <=> UDP-N-acetyl-3-(1-carboxyvinyl)-D-glucosamine + NADH + H+ (R03191, EC 1.3.1.98). Catalysed by UDP-N-acetylmuramate dehydrogenase: Marky_1451.
  UDP-N-acetylmuramate => UDP-N-acetylmuramoyl-L-alanine. ATP + UDP-N-acetylmuramate + L-Alanine <=> ADP + Orthophosphate + UDP-N-acetylmuramoyl-L-alanine (R03193, EC 6.3.2.8). Catalysed by UDP-N-acetylmuramate--alanine ligase: Marky_1450.
  UDP-N-acetylmuramoyl-L-alanine => UDP-N-acetylmuramoyl-L-alanyl-D-glutamate. ATP + UDP-N-acetylmuramoyl-L-alanine + D-Glutamate <=> ADP + Orthophosphate + UDP-N-acetylmuramoyl-L-alanyl-D-glutamate (R02783, EC 6.3.2.9). Catalysed by UDP-N-acetylmuramoylalanine--D-glutamate ligase: Marky_1447.
  UDP-N-acetylmuramoyl-L-alanyl-gamma-D-glutamyl-L-lysine + D-Alanyl-D-alanine => UDPMurNAc(oyl-L-Ala-D-gamma-Glu-L-Lys-D-Ala-D-Ala). ATP + UDP-N-acetylmuramoyl-L-alanyl-gamma-D-glutamyl-L-lysine + D-Alanyl-D-alanine <=> ADP + Orthophosphate + UDPMurNAc(oyl-L-Ala-D-gamma-Glu-L-Lys-D-Ala-D-Ala) (R04573, EC 6.3.2.10). Catalysed by UDP-N-acetylmuramoyl-tripeptide--D-alanyl-D-alanine ligase: Marky_1444.
  UDPMurNAc(oyl-L-Ala-D-gamma-Glu-L-Lys-D-Ala-D-Ala) + di-trans,poly-cis-Undecaprenyl phosphate => MurAc(oyl-L-Ala-D-gamma-Glu-L-Lys-D-Ala-D-Ala)-diphospho-undecaprenol. UDPMurNAc(oyl-L-Ala-D-gamma-Glu-L-Lys-D-Ala-D-Ala) + di-trans,poly-cis-Undecaprenyl phosphate <=> UMP + MurAc(oyl-L-Ala-D-gamma-Glu-L-Lys-D-Ala-D-Ala)-diphospho-undecaprenol (R05629, EC 2.7.8.13). Catalysed by phospho-N-acetylmuramoyl-pentapeptide-transferase: Marky_1446.
  MurAc(oyl-L-Ala-D-gamma-Glu-L-Lys-D-Ala-D-Ala)-diphospho-undecaprenol => Undecaprenyl-diphospho-N-acetylmuramoyl-(N-acetylglucosamine)-L-alanyl-gamma-D-glutamyl-L-lysyl-D-alanyl-D-alanine. MurAc(oyl-L-Ala-D-gamma-Glu-L-Lys-D-Ala-D-Ala)-diphospho-undecaprenol + UDP-N-acetyl-alpha-D-glucosamine <=> Undecaprenyl-diphospho-N-acetylmuramoyl-(N-acetylglucosamine)-L-alanyl-gamma-D-glutamyl-L-lysyl-D-alanyl-D-alanine + UDP (R05662, EC 2.4.1.227). Catalysed by UDP-N-acetylglucosamine--N-acetylmuramyl-(pentapeptide) pyrophosphoryl-undecaprenol N-acetylglucosamine transferase: Marky_1449.
  UDP-N-acetylmuramoyl-L-alanyl-D-glutamate => UDP-N-acetylmuramoyl-L-alanyl-gamma-D-glutamyl-meso-2,6-diaminopimelate. ATP + UDP-N-acetylmuramoyl-L-alanyl-D-glutamate + meso-2,6-Diaminoheptanedioate <=> ADP + Orthophosphate + UDP-N-acetylmuramoyl-L-alanyl-gamma-D-glutamyl-meso-2,6-diaminopimelate (R02788, EC 6.3.2.13). Catalysed by UDP-N-acetylmuramoyl-L-alanyl-D-glutamate--2,6-diaminopimelate ligase: Marky_0756.
  UDP-N-acetylmuramoyl-L-alanyl-gamma-D-glutamyl-meso-2,6-diaminopimelate + D-Alanyl-D-alanine => UDP-N-acetylmuramoyl-L-alanyl-D-glutamyl-6-carboxy-L-lysyl-D-alanyl-D-alanine. ATP + UDP-N-acetylmuramoyl-L-alanyl-gamma-D-glutamyl-meso-2,6-diaminopimelate + D-Alanyl-D-alanine <=> ADP + Orthophosphate + UDP-N-acetylmuramoyl-L-alanyl-D-glutamyl-6-carboxy-L-lysyl-D-alanyl-D-alanine (R04617, EC 6.3.2.10). Catalysed by UDP-N-acetylmuramoyl-tripeptide--D-alanyl-D-alanine ligase: Marky_1444.
  UDP-N-acetylmuramoyl-L-alanyl-D-glutamyl-6-carboxy-L-lysyl-D-alanyl-D-alanine + di-trans,poly-cis-Undecaprenyl phosphate => Undecaprenyl-diphospho-N-acetylmuramoyl-L-alanyl-D-glutamyl-meso-2,6-diaminopimeloyl-D-alanyl-D-alanine. UDP-N-acetylmuramoyl-L-alanyl-D-glutamyl-6-carboxy-L-lysyl-D-alanyl-D-alanine + di-trans,poly-cis-Undecaprenyl phosphate <=> UMP + Undecaprenyl-diphospho-N-acetylmuramoyl-L-alanyl-D-glutamyl-meso-2,6-diaminopimeloyl-D-alanyl-D-alanine (R05630, EC 2.7.8.13). Catalysed by phospho-N-acetylmuramoyl-pentapeptide-transferase: Marky_1446.
  Undecaprenyl-diphospho-N-acetylmuramoyl-L-alanyl-D-glutamyl-meso-2,6-diaminopimeloyl-D-alanyl-D-alanine => Undecaprenyl-diphospho-N-acetylmuramoyl-(N-acetylglucosamine)-L-alanyl-D-glutamyl-meso-2,6-diaminopimeloyl-D-alanyl-D-alanine. Undecaprenyl-diphospho-N-acetylmuramoyl-L-alanyl-D-glutamyl-meso-2,6-diaminopimeloyl-D-alanyl-D-alanine + UDP-N-acetyl-alpha-D-glucosamine <=> Undecaprenyl-diphospho-N-acetylmuramoyl-(N-acetylglucosamine)-L-alanyl-D-glutamyl-meso-2,6-diaminopimeloyl-D-alanyl-D-alanine + UDP (R05032, EC 2.4.1.227). Catalysed by UDP-N-acetylglucosamine--N-acetylmuramyl-(pentapeptide) pyrophosphoryl-undecaprenol N-acetylglucosamine transferase: Marky_1449.
  UDP-N-acetyl-3-(1-carboxyvinyl)-D-glucosamine => UDP-N-acetylmuramate. UDP-N-acetylmuramate + NADP+ <=> UDP-N-acetyl-3-(1-carboxyvinyl)-D-glucosamine + NADPH + H+ (R03192, EC 1.3.1.98). Catalysed by UDP-N-acetylmuramate dehydrogenase: Marky_1451.
  D-Alanine <=> D-Alanyl-D-alanine. ATP + 2 D-Alanine <=> ADP + Orthophosphate + D-Alanyl-D-alanine (R01150, EC 6.3.2.4). Catalysed by D-alanine-D-alanine ligase: Marky_0398.
  trans,trans-Farnesyl diphosphate => di-trans,poly-cis-Undecaprenyl diphosphate. trans,trans-Farnesyl diphosphate + 8 Isopentenyl diphosphate <=> di-trans,poly-cis-Undecaprenyl diphosphate + 8 Diphosphate (R06447, EC 2.5.1.31). Catalysed by undecaprenyl diphosphate synthase: Marky_1195.
  di-trans,poly-cis-Undecaprenyl diphosphate => di-trans,poly-cis-Undecaprenyl phosphate. di-trans,poly-cis-Undecaprenyl diphosphate + H2O <=> di-trans,poly-cis-Undecaprenyl phosphate + Orthophosphate (R05627, EC 3.6.1.27). Catalysed by undecaprenyl-diphosphatase: Marky_0770.

[Other genes on the map]
  Marky_1448: cell cycle protein [K03588; EC 2.4.99.28]
  Marky_1083: rod shape-determining protein RodA [K05837; EC 2.4.99.28]
  Marky_0464: penicillin-binding protein 2 [K05515; EC 3.4.16.4]
  Marky_1443: Peptidoglycan glycosyltransferase [K03587; EC 3.4.16.4]
